Purine salvage in Ciceribacter thiooxidans F43B

Genome GCF_014126615.1 (Alphaproteobacteria); 3 of 5 orthologous groups present.

- XapA, Purine nucleoside phosphorylase (COG0005; EC 2.4.2.1): H4I97_RS16530 (WP_182305703.1, 271 aa)
- Apt, Adenine/guanine phosphoribosyltransferases (COG0503; EC 2.4.2.7): H4I97_RS04535 (WP_182306742.1, 180 aa), H4I97_RS09005 (WP_182304336.1, 165 aa)
- HptA, Hypoxanthine-guanine phosphoribosyltransferase (COG0634; EC 2.4.2.8): H4I97_RS00810 (WP_182306089.1, 184 aa)
Not found in this genome: DeoD (COG0813), Hpt1 (COG2236)
